Gemmobacter-aquarius (paromita98/RECONSTRUCTION-OF-GENOME-SCALE-METABOLIC-MODEL): lactate fermentation to acetate, CO2 and hydrogen (Desulfovibrionales)
Organism: Paragemmobacter aquarius
7 reactions and 3 genes.

1. (S)-Lactate:ferricytochrome-c 2-oxidoreductase (rxn00145_c0), EC 1.1.2.3
   2 Cytochrome c3+ + L-Lactate -> 2 H+ + Pyruvate + 2 Cytochrome c2+  (cytosol)
   Genes: NZ_CP028918_1_3204667_3205788

2. pyruvate ferredoxin oxidoreductase (rxn05938_c0), EC 1.2.7.1, 1.2.7.2
   H+ + CO2 + Acetyl-CoA + 2 Reducedferredoxin <-> Pyruvate + CoA + 2 Oxidizedferredoxin  (cytosol)

3. PDH2 (rxn10951_c0), EC 1.2.7.1, 1.2.7.2
   2 H+ + Pyruvate + CoA + FMN -> CO2 + Acetyl-CoA + FMNH2  (cytosol)

4. acetyl-CoA:phosphate acetyltransferase (rxn00173_c0), EC 2.3.1.8
   Phosphate + Acetyl-CoA <-> CoA + Acetylphosphate  (cytosol)

5. ATP:acetate phosphotransferase (rxn00225_c0), EC 2.7.2.1
   ATP + Acetate <-> ADP + Acetylphosphate  (cytosol)
   Genes: NZ_CP028918_1_2435660_2434566

6. (R)-Lactate:ferricytochrome-c-553 2-oxidoreductase (rxn15020_c0), EC 1.1.2.5
   D-Lactate + 2 Ferricytochrome c-553 <-> Pyruvate + 2 Ferrocytochrome c-553  (cytosol)
   Genes: NZ_CP028918_1_507378_505987

7. 2-oxobutanoate:ferredoxin 2-oxidoreductase (CoA-propionylating) (rxn05940_c0), EC 1.2.7.1, 1.2.7.2
   CoA + 2-Oxobutyrate + 2 Oxidizedferredoxin -> H+ + CO2 + Propionyl-CoA + 2 Reducedferredoxin  (cytosol)